One subsystem of AGORA2 Bacteroides fragilis ERR2221268, a genome-scale metabolic model of Bacteroides fragilis ERR2221268, version 2.01: 5 reactions and 27 genes.

- H2O + Lactose -> D-Galactose + D-glucose in the cytosol. b-galactosidase (EC 3.2.1.23), encoded by ERR2221268.contigs.RAST.CDS.3537 or ERR2221268.contigs.RAST.CDS.3860 or ERR2221268.contigs.RAST.CDS.370 or ERR2221268.contigs.RAST.CDS.4994 or ERR2221268.contigs.RAST.CDS.962 or ERR2221268.contigs.RAST.CDS.3972 or ERR2221268.contigs.RAST.CDS.3667 or ERR2221268.contigs.RAST.CDS.3214 or ERR2221268.contigs.RAST.CDS.558 or ERR2221268.contigs.RAST.CDS.46 or ERR2221268.contigs.RAST.CDS.552 or ERR2221268.contigs.RAST.CDS.4993 or ERR2221268.contigs.RAST.CDS.2581 or ERR2221268.contigs.RAST.CDS.1215 or ERR2221268.contigs.RAST.CDS.3533 or ERR2221268.contigs.RAST.CDS.4721 or ERR2221268.contigs.RAST.CDS.614 or ERR2221268.contigs.RAST.CDS.2327.
- ATP + D-Galactose -> ADP + D-galactopyranose 1-phosphate + H+ in the cytosol. Galactokinase (EC 2.7.1.6), encoded by ERR2221268.contigs.RAST.CDS.2316.
- D-galactopyranose 1-phosphate + H+ + UTP <-> Diphosphate + UDP-D-galactose(2-) in the cytosol. Galactose-1-Phosphate Uridylyltransferase (EC 2.7.7.10, 2.7.7.64), no gene assigned.
- UDPglucose <-> UDP-D-galactose(2-) in the cytosol. UDPglucose 4-Epimerase (EC 5.1.3.2), encoded by ERR2221268.contigs.RAST.CDS.1764 or ERR2221268.contigs.RAST.CDS.3940 or ERR2221268.contigs.RAST.CDS.1040 or ERR2221268.contigs.RAST.CDS.438 or ERR2221268.contigs.RAST.CDS.1352 or ERR2221268.contigs.RAST.CDS.1785 or ERR2221268.contigs.RAST.CDS.3017 or ERR2221268.contigs.RAST.CDS.2220.
- D-galactopyranose 1-phosphate + UDPglucose <-> D-Glucose 1-phosphate + UDP-D-galactose(2-) in the cytosol. UDPglucose-Hexose-1-Phosphate Uridylyltransferase (EC 2.7.7.12), no gene assigned.

Subsystem: Galactose metabolism